External stimuli response > symbiont > symbiosis signalling pathway > NSP1-NSP2 nodulation initiation complex > component NSP1
Cenchrus purpureus, MapMan bin assignment (PLAZA 5.0)

Identifier: 26.10.1.6.1
Parent bin: External stimuli response > symbiont > symbiosis signalling pathway > NSP1-NSP2 nodulation initiation complex

Genes assigned to this bin (3):
- GWHGAORA027871
- GWHGAORA049531
- GWHGAORA064017
